UDP-alpha-D-glucuronate biosynthesis in Erwinia tracheiphila

Class: Nucleotide-sugar biosynthesis. Proteins placed by automatic annotation (unreviewed entries).

Sub-pathway: UDP-alpha-D-glucuronate from UDP-alpha-D-glucose
Step 1 of 1: UDP-glucose 6-dehydrogenase (EC 1.1.1.22). Genes: SY86_02000 (A0A0M2KB97)
  UDP-alpha-D-glucose + 2 NAD(+) + H2O = UDP-alpha-D-glucuronate + 2 NADH + 3 H(+) [RHEA:23596]
